Phosphatidylglycerol biosynthesis in Staphylococcus pseudintermedius

Class: Phospholipid metabolism. Proteins placed by automatic annotation (unreviewed entries).

Sub-pathway: phosphatidylglycerol from CDP-diacylglycerol
Step 1 of 2: CDP-diacylglycerol--glycerol-3-phosphate 1-phosphatidyltransferase (EC 2.7.8.5). Genes: pgsA (EGV54_00315, A0A166P2K1)
  a CDP-1,2-diacyl-sn-glycerol + sn-glycerol 3-phosphate = a 1,2-diacyl-sn-glycero-3-phospho-(1'-sn-glycero-3'-phosphate) + CMP + H(+) [RHEA:12593]
